Aromatic Compound degradation in Acinetobacter indicus CIP 110367
Subsystem of EMBL GEMs Acinetobacter indicus CIP 110367, a genome-scale metabolic model of Acinetobacter indicus CIP 110367. It holds 5 reactions and 1 gene.
The model file names no subsystems; reactions are grouped by the subsystem or pathway that their identifiers have in BiGG, VMH, KEGG or MetaCyc, so a group may be only a fragment of its pathway.

1. Benzoylsuccinyl-CoA thiolase
   CoA + 4 H+ + O-Succinylbenzoyl-CoA ⇌ Succinyl-CoA + Benzoyl-CoA  (cytosol)

2. Succinyl:benzoate CoA transferase
   4 H+ + Succinyl-CoA + Benzoate ⇌ Succinate + Benzoyl-CoA  (cytosol)

3. Benzyl alcohol dehydrogenase, EC 1.1.1.90
   NAD+ + Benzyl alcohol ⇌ H+ + NADH + Benzaldehyde  (cytosol)

4. Benzaldehyde dehydrogenase, EC 1.2.1.29
   H2O + NAD+ + Benzaldehyde → 2 H+ + NADH + Benzoate  (cytosol)
   Genes: WP_016658906.1

5. VNDH 2, EC 1.2.1.64
   H2O + NAD+ + 4-Hydroxybenzaldehyde → 4-Hydroxybenzoate + 2 H+ + NADH  (cytosol)
   Genes: WP_016658906.1